Organism: Rattus norvegicus (translated from human by orthology)

Regulation collected from pathway and interaction resources:
1. Egfr activates [this gene product] [REACH, RLIMS-P, SIGNOR, Sparser; PMID 26572619, 26572622, 33996800]
2. Binding partners, no direction known: A0A8I5ZN75 [Lit-BM-17, SPIKE; PMID 19549727]; A0A8I6A3Q1 [Lit-BM-17, SPIKE; PMID 19549727]; A6K033 [IntAct, Lit-BM-17, SPIKE; PMID 19549727, 19690564]; Ube2d1 [HINT, HuRI, IntAct, Lit-BM-17, SPIKE; PMID 22797923, 19549727, 19690564, 32296183]; Ube2d2 [HINT, HuRI, IntAct, Lit-BM-17, SPIKE; PMID 29626159, 19549727, 19690564, 32296183]; Ube2d3 [HINT, IntAct, Lit-BM-17, SPIKE; PMID 36949045, 19549727, 19690564]; Ube2n [HINT, IntAct, Lit-BM-17; PMID 22797923, 29626159, 33961781, 19549727, 19690564, 27173435]

Target: Znrf1
Identifier: A0A8I5ZUZ1